MapMan bin: Phytohormone action > strigolactone > perception and signal transduction > signal modulator (SMXL)
Species: Citrus clementina
Database: MapMan bin assignment (PLAZA 5.0)
Identifier: 11.9.2.3
Parent bin: Phytohormone action > strigolactone > perception and signal transduction

Genes assigned to this bin (6):
LOC18055000, LOC18052256, LOC18045104, LOC18038274, LOC18054624, LOC18033680
